Arginine biosynthesis in Cupidesulfovibrio liaohensis KPS

Genome GCF_031326125.1 (Thermodesulfobacteriota); 11 of 12 orthologous groups present.

- ArgA, N-acetylglutamate synthase (COG1246; EC 2.3.1.1): KPS_RS00025 (WP_309541525.1, 155 aa), KPS_RS02950 (WP_309541964.1, 155 aa), KPS_RS10155 (WP_309540168.1, 90 aa)
  L-glutamate + acetyl-CoA = N-acetyl-L-glutamate + CoA + H(+)
- ArgJ, Glutamate N-acetyltransferase (ornithine transacetylase) (COG1364; EC 2.3.1.1;EC 2.3.1.35): KPS_RS16585 (WP_309541238.1, 412 aa)
  L-glutamate + acetyl-CoA = N-acetyl-L-glutamate + CoA + H(+); N(2)-acetyl-L-ornithine + L-glutamate = N-acetyl-L-glutamate + L-ornithine
- ArgB, N-acetylglutamate kinase (COG0548; EC 2.7.2.8): KPS_RS02025 (WP_012611457.1, 320 aa)
  N-acetyl-L-glutamate + ATP = N-acetyl-L-glutamyl 5-phosphate + ADP
- ArgC, N-acetyl-gamma-glutamylphosphate reductase (COG0002; EC 1.2.1.38): KPS_RS09805 (WP_309540111.1, 350 aa)
  N-acetyl-L-glutamate 5-semialdehyde + phosphate + NADP(+) = N-acetyl-L-glutamyl 5-phosphate + NADPH + H(+)
- ArgD, Acetylornithine aminotransferase (COG4992; EC 2.6.1.11;EC 2.6.1.17): KPS_RS18025 (WP_309541471.1, 402 aa)
  N(2)-acetyl-L-ornithine + 2-oxoglutarate = N-acetyl-L-glutamate 5-semialdehyde + L-glutamate; N-succinyl-(2S,6S)-2,6-diaminopimelate + 2-oxoglutarate = (S)-2-succinylamino-6-oxoheptanedioate + L-glutamate
- ArgE, Acetylornithine deacetylase (COG0624; EC 3.5.1.16): KPS_RS03345 (WP_309542032.1, 409 aa), KPS_RS06085 (WP_309542484.1, 412 aa)
  N(2)-acetyl-L-ornithine + H2O = L-ornithine + acetate
- CarA, Carbamoylphosphate synthase small subunit (COG0505; EC 6.3.5.5): KPS_RS14050 (WP_309540819.1, 381 aa)
  hydrogencarbonate + L-glutamine + 2 ATP + H2O = carbamoyl phosphate + L-glutamate + 2 ADP + phosphate + 2 H(+)
- CarB, Carbamoylphosphate synthase large subunit (COG0458; EC 6.3.5.5): KPS_RS13390 (WP_309540708.1, 1078 aa)
  hydrogencarbonate + L-glutamine + 2 ATP + H2O = carbamoyl phosphate + L-glutamate + 2 ADP + phosphate + 2 H(+)
- ArgF, Ornithine carbamoyltransferase (COG0078; EC 2.1.3.3): KPS_RS00335 (WP_309541574.1, 300 aa)
  carbamoyl phosphate + L-ornithine = L-citrulline + phosphate + H(+)
- ArgG, Argininosuccinate synthase (COG0137; EC 6.3.4.5): KPS_RS00340 (WP_309541575.1, 401 aa)
  L-citrulline + L-aspartate + ATP = 2-(N(omega)-L-arginino)succinate + AMP + diphosphate + H(+)
- ArgH, Argininosuccinate lyase (COG0165; EC 4.3.2.1): KPS_RS00345 (WP_309541576.1, 460 aa)
  2-(N(omega)-L-arginino)succinate = fumarate + L-arginine
Not found in this genome: ArgD (COG0160)
